# Pantothenate and CoA biosynthesis - Gaoshiqia hydrogeniformans
KEGG pathway ghy00770
Organism: Gaoshiqia hydrogeniformans (Prokaryotes > Bacteria > Bacteroidota > Gaoshiqia)
Genes are placed on KEGG's reference pathway by orthology. The organism may not use every step.
Only part of this genome's gene assignments is listed here.
Class: Metabolism > Metabolism of cofactors and vitamins

Pantothenate biosynthesis, valine/L-aspartate => pantothenate (module M00119, complete in this genome):
1) L-Valine <=> 3-Methyl-2-oxobutanoic acid. Reaction R01214.
2) 3-Methyl-2-oxobutanoic acid => 2-Dehydropantoate. 5,10-Methylenetetrahydrofolate + 3-Methyl-2-oxobutanoic acid + H2O <=> Tetrahydrofolate + 2-Dehydropantoate (R01226, EC 2.1.2.11). Catalysed by 3-methyl-2-oxobutanoate hydroxymethyltransferase: panB (ACOIT5_12895).
3) 2-Dehydropantoate <=> (R)-Pantoate. Reaction R02472.
4) New starting compound: L-Aspartate => beta-Alanine. L-Aspartate <=> beta-Alanine + CO2 (R00489, EC 4.1.1.11). Catalysed by aspartate 1-decarboxylase: panD (ACOIT5_06665).
5) (R)-Pantoate + beta-Alanine => Pantothenate. ATP + (R)-Pantoate + beta-Alanine <=> AMP + Diphosphate + Pantothenate (R02473, EC 6.3.2.1). Catalysed by pantoate--beta-alanine ligase: panC (ACOIT5_06670).

Further reactions:
Pantetheine 4'-phosphate <=> Dephospho-CoA. ATP + Pantetheine 4'-phosphate <=> Diphosphate + Dephospho-CoA (R03035, EC 2.7.7.3). Catalysed by pantetheine-phosphate adenylyltransferase: coaD (ACOIT5_03615).
Dephospho-CoA => CoA. ATP + Dephospho-CoA <=> ADP + CoA (R00130, EC 2.7.1.24). Catalysed by dephospho-CoA kinase: coaE (ACOIT5_17500).
Pyruvate => (S)-2-Acetolactate. (S)-2-Acetolactate + CO2 <=> 2 Pyruvate (R00226, EC 2.2.1.6). Catalysed by acetolactate synthase I/II/III large subunit: ilvB (ACOIT5_12520); acetolactate synthase I/III small subunit: ilvN (ACOIT5_12515).
(S)-2-Acetolactate => (R)-2,3-Dihydroxy-3-methylbutanoate. (R)-2,3-Dihydroxy-3-methylbutanoate + NADP+ <=> (S)-2-Acetolactate + NADPH + H+ (R04439, EC 1.1.1.86). Catalysed by ketol-acid reductoisomerase: ilvC (ACOIT5_12505).
(R)-2,3-Dihydroxy-3-methylbutanoate => 3-Methyl-2-oxobutanoic acid. (R)-2,3-Dihydroxy-3-methylbutanoate <=> 3-Methyl-2-oxobutanoic acid + H2O (R04441, EC 4.2.1.9). Catalysed by dihydroxy-acid dehydratase: ilvD (ACOIT5_12525).

Modules complete in this genome:
Valine/isoleucine biosynthesis, pyruvate => valine / 2-oxobutanoate => isoleucine (M00019)
Pantothenate biosynthesis, valine/L-aspartate => pantothenate (M00119)
Coenzyme A biosynthesis, pantothenate => CoA (M00120)
